L-arginine biosynthesis in Hymenobacter metallicola

Class: Amino-acid biosynthesis. Proteins placed by automatic annotation (unreviewed entries).

Sub-pathway: N(2)-acetyl-L-ornithine from L-glutamate
Step 2 of 4: acetylglutamate kinase (EC 2.7.2.8). Genes: argB (E5K02_19850, A0A4Z0Q1S7)
  N-acetyl-L-glutamate + ATP = N-acetyl-L-glutamyl 5-phosphate + ADP [RHEA:14629]
Step 3 of 4: N-acetyl-gamma-glutamyl-phosphate reductase (EC 1.2.1.38). Genes: argC (E5K02_19835, A0A4Z0Q1Q2)
  N-acetyl-L-glutamate 5-semialdehyde + phosphate + NADP(+) = N-acetyl-L-glutamyl 5-phosphate + NADPH + H(+) [RHEA:21588]

Sub-pathway: carbamoyl phosphate from bicarbonate
Step 1 of 1: carbamoyl-phosphate synthase (glutamine-hydrolyzing) (EC 6.3.5.5). Genes: carA (E5K02_19825, A0A4Z0Q1F5)
  hydrogencarbonate + L-glutamine + 2 ATP + H2O = carbamoyl phosphate + L-glutamate + 2 ADP + phosphate + 2 H(+) [RHEA:18633]
  L-glutamine + H2O = L-glutamate + NH4(+) [RHEA:15889]

Sub-pathway: L-arginine from L-ornithine and carbamoyl phosphate
Step 3 of 3: argininosuccinate lyase (EC 4.3.2.1). Genes: argH (E5K02_19865, A0A4Z0Q3Y7)
  2-(N(omega)-L-arginino)succinate = fumarate + L-arginine [RHEA:24020]

Not placed at a step:
Member: N-succinylornithine carbamoyltransferase (EC 2.1.3.11). Genes: argF' (E5K02_19805, A0A4Z0Q080)
  N(2)-succinyl-L-ornithine + carbamoyl phosphate = N(2)-succinyl-L-citrulline + phosphate + H(+) [RHEA:25884]
Other members. Genes: argG (E5K02_19840, A0A4Z0Q0F7)
